Organism: Sinomicrobium oceani. Proteins placed by automatic annotation (unreviewed entries).

Sub-pathway: dUMP from dCTP (dUTP route)
Step 2 of 2: dUTP diphosphatase (EC 3.6.1.23). Genes: dut (SAMN02927921_01656, A0A1K1P765)
  dUTP + H2O = dUMP + diphosphate + H(+) [RHEA:10248]

Pathway: dUMP biosynthesis (pyrimidine metabolism) in Sinomicrobium oceani.
